Vitamin B6 metabolism - Streptomyces alfalfae
KEGG pathway ssia00750
Organism: Streptomyces alfalfae (Prokaryotes > Bacteria > Actinomycetota > Streptomyces)
Projected from a reference pathway through KEGG orthologs, so not all of it need apply to this organism.
Class: Metabolism > Metabolism of cofactors and vitamins

[Reactions]
2-Oxo-3-hydroxy-4-phosphobutanoate <=> O-Phospho-4-hydroxy-L-threonine. O-Phospho-4-hydroxy-L-threonine + 2-Oxoglutarate <=> 2-Oxo-3-hydroxy-4-phosphobutanoate + L-Glutamate (R05085, EC 2.6.1.52). Catalysed by phosphoserine aminotransferase: A7J05_19950.
Pyridoxine phosphate => Pyridoxal phosphate. Pyridoxine phosphate + Oxygen <=> Hydrogen peroxide + Pyridoxal phosphate (R00278, EC 1.4.3.5). Catalysed by pyridoxamine 5'-phosphate oxidase: A7J05_20035, A7J05_20210.
D-Ribose 5-phosphate + D-Glyceraldehyde 3-phosphate + L-Glutamine => Pyridoxal phosphate. D-Ribose 5-phosphate + D-Glyceraldehyde 3-phosphate + L-Glutamine <=> Pyridoxal phosphate + L-Glutamate + 3 H2O + Orthophosphate (R10089, EC 4.3.3.6). Catalysed by pyridoxal 5'-phosphate synthase pdxS subunit: A7J05_29475; pyridoxal 5'-phosphate synthase pdxT subunit: A7J05_29480.
O-Phospho-4-hydroxy-L-threonine => 4-Hydroxy-L-threonine. O-Phospho-4-hydroxy-L-threonine + H2O <=> 4-Hydroxy-L-threonine + Orthophosphate (R05086, EC 4.2.3.1). Catalysed by threonine synthase: A7J05_12065, A7J05_13260, A7J05_19665, A7J05_23580.
Pyridoxine <=> Pyridoxal. Pyridoxine + NADP+ <=> Pyridoxal + NADPH + H+ (R01708, EC 1.1.1.65). Catalysed by pyridoxine 4-dehydrogenase: A7J05_33085.
Pyridoxine <=> Pyridoxal. Pyridoxine + Oxygen <=> Pyridoxal + Hydrogen peroxide (R01711, EC 1.4.3.5). Catalysed by pyridoxamine 5'-phosphate oxidase: A7J05_20035, A7J05_20210.
Pyridoxamine phosphate => Pyridoxal phosphate. Pyridoxamine phosphate + H2O + Oxygen <=> Pyridoxal phosphate + Ammonia + Hydrogen peroxide (R00277, EC 1.4.3.5). Catalysed by pyridoxamine 5'-phosphate oxidase: A7J05_20035, A7J05_20210.
Pyridoxamine <=> Pyridoxal. Pyridoxamine + H2O + Oxygen <=> Pyridoxal + Ammonia + Hydrogen peroxide (R01710, EC 1.4.3.5). Catalysed by pyridoxamine 5'-phosphate oxidase: A7J05_20035, A7J05_20210.

[Modules complete in this genome]
Pyridoxal phosphate biosynthesis, R5P + glyceraldehyde-3P + glutamine => pyridoxal-P (M00916)
